Pathway: Cysteine and methionine metabolism - Lutibacter profundi
KEGG pathway lut00270
Organism: Lutibacter profundi (Prokaryotes > Bacteria > Bacteroidota > Lutibacter)
Projected from a reference pathway through KEGG orthologs, so not all of it need apply to this organism.
Class: Metabolism > Amino acid metabolism

Cysteine and methionine are sulfur-containing amino acids. Cysteine is synthesized from serine through different pathways in different organism groups. In bacteria and plants, cysteine is converted from serine (via acetylserine) by transfer of hydrogen sulfide. In animals, methionine-derived homocysteine is used as sulfur source and its condensation product with serine (cystathionine) is converted to cysteine. Cysteine is metabolized to pyruvate in multiple routes. Methionine is an essential amino acid, which animals cannot synthesize. In bacteria and plants, methionine is synthesized from aspartate. S-Adenosylmethionine (SAM), synthesized from methionine and ATP, is a methyl group donor in many important transfer reactions including DNA methylation for regulation of gene expression. SAM may also be used to regenerate methionine in the methionine salvage pathway.

Methionine degradation (module M00035, complete in this genome)
1) L-Methionine => S-Adenosyl-L-methionine. Orthophosphate + Diphosphate + S-Adenosyl-L-methionine <=> ATP + L-Methionine + H2O (R00177, EC 2.5.1.6). Catalysed by S-adenosylmethionine synthetase: Lupro_06385.
2) S-Adenosyl-L-methionine => S-Adenosyl-L-homocysteine. S-Adenosyl-L-methionine + DNA cytosine <=> S-Adenosyl-L-homocysteine + 5-Methylcytosine in DNA (R04858, EC 2.1.1.37). Catalysed by DNA (cytosine-5)-methyltransferase 1: Lupro_08650.
3) S-Adenosyl-L-homocysteine => L-Homocysteine. S-Adenosyl-L-homocysteine + H2O <=> Adenosine + L-Homocysteine (R00192, EC 3.13.2.1). Catalysed by adenosylhomocysteinase: Lupro_10575.
4) L-Serine + L-Homocysteine => L-Cystathionine. L-Serine + L-Homocysteine <=> L-Cystathionine + H2O (R01290, EC 4.2.1.22). Catalysed by cystathionine beta-synthase: Lupro_00950, Lupro_03720.

Methionine biosynthesis, aspartate => homoserine => methionine (module M00017, partly present)
1) L-Aspartate => 4-Phospho-L-aspartate. ATP + L-Aspartate <=> ADP + 4-Phospho-L-aspartate (R00480, EC 2.7.2.4). Catalysed by aspartate kinase: Lupro_07745, Lupro_09435; bifunctional aspartokinase / homoserine dehydrogenase 1: Lupro_01895, Lupro_06380.
2) 4-Phospho-L-aspartate => L-Aspartate 4-semialdehyde. L-Aspartate 4-semialdehyde + Orthophosphate + NADP+ <=> 4-Phospho-L-aspartate + NADPH + H+ (R02291, EC 1.2.1.11). Catalysed by aspartate-semialdehyde dehydrogenase: Lupro_08390.
3) L-Aspartate 4-semialdehyde <=> L-Homoserine. L-Homoserine + NAD+ <=> L-Aspartate 4-semialdehyde + NADH + H+ (R01773, EC 1.1.1.3). Catalysed by bifunctional aspartokinase / homoserine dehydrogenase 1: Lupro_01895, Lupro_06380. Alternatively: L-Homoserine + NADP+ <=> L-Aspartate 4-semialdehyde + NADPH + H+ (R01775, EC 1.1.1.3). Catalysed by bifunctional aspartokinase / homoserine dehydrogenase 1: Lupro_01895, Lupro_06380.
4) L-Homoserine <=> O-Succinyl-L-homoserine. Reaction R01777. No gene is listed for this step.
5) O-Succinyl-L-homoserine => L-Cystathionine. Reaction R03260. No gene is listed for this step.
6) From the product of step 3: L-Homoserine => O-Phospho-L-homoserine. ATP + L-Homoserine <=> ADP + O-Phospho-L-homoserine (R01771, EC 2.7.1.39). Catalysed by homoserine kinase: Lupro_01890.
7) O-Phospho-L-homoserine => L-Cystathionine. Reaction R13363. No gene is listed for this step.
8) L-Cystathionine => L-Homocysteine. L-Cystathionine + H2O <=> L-Homocysteine + Ammonia + Pyruvate (R01286, EC 4.4.1.13). Catalysed by cysteine-S-conjugate beta-lyase: Lupro_09735; cysteine-S-conjugate beta-lyase: Lupro_03215.
9) L-Homocysteine => L-Methionine. 5-Methyltetrahydrofolate + L-Homocysteine <=> Tetrahydrofolate + L-Methionine (R00946, EC 2.1.1.13). Catalysed by 5-methyltetrahydrofolate--homocysteine methyltransferase: Lupro_06330, Lupro_06335. Alternatively: 5-Methyltetrahydropteroyltri-L-glutamate + L-Homocysteine <=> Tetrahydropteroyltri-L-glutamate + L-Methionine (R04405, EC 2.1.1.14). Catalysed by 5-methyltetrahydropteroyltriglutamate--homocysteine methyltransferase: Lupro_03085.

Further reactions
5'-Methylthioadenosine => 5-Methylthio-D-ribose. 5'-Methylthioadenosine + H2O <=> Adenine + 5-Methylthio-D-ribose (R01401, EC 3.2.2.9). Catalysed by adenosylhomocysteine nucleosidase: Lupro_03580.
S-Adenosyl-L-homocysteine => S-Ribosyl-L-homocysteine. S-Adenosyl-L-homocysteine + H2O <=> S-Ribosyl-L-homocysteine + Adenine (R00194, EC 3.2.2.9). Catalysed by adenosylhomocysteine nucleosidase: Lupro_03580.
L-Serine <=> O-Acetyl-L-serine. L-Serine + Acetyl-CoA <=> O-Acetyl-L-serine + CoA (R00586, EC 2.3.1.30). Catalysed by serine O-acetyltransferase: Lupro_10815.
L-Methionine => Methanethiol. L-Methionine + H2O <=> Methanethiol + Ammonia + 2-Oxobutanoate (R00654, EC 4.4.1.11). Catalysed by methionine-gamma-lyase: Lupro_06080.
2-Oxobutanoate <=> (S)-2-Aminobutanoate. (S)-2-Aminobutanoate + 2-Oxoglutarate <=> 2-Oxobutanoate + L-Glutamate (R10991, EC 2.6.1.42). Catalysed by branched-chain amino acid aminotransferase: Lupro_00865, Lupro_05920.
O-Succinyl-L-homoserine => L-Homocysteine. O-Succinyl-L-homoserine + Hydrogen sulfide <=> L-Homocysteine + Succinate (R01288, EC 2.5.1.-). Catalysed by O-succinylhomoserine sulfhydrylase: Lupro_06375.
L-Cysteine <=> Pyruvate. L-Cysteine + H2O <=> Hydrogen sulfide + Pyruvate + Ammonia (R00782, EC 4.4.1.13). Catalysed by cysteine-S-conjugate beta-lyase: Lupro_09735; cysteine-S-conjugate beta-lyase: Lupro_03215.
3-Sulfino-L-alanine => 3-Sulfinylpyruvate. 3-Sulfino-L-alanine + 2-Oxoglutarate <=> 3-Sulfinylpyruvate + L-Glutamate (R02619, EC 2.6.1.1). Catalysed by aspartate aminotransferase: Lupro_03375, Lupro_06985.
L-Cysteine <=> Mercaptopyruvate. L-Cysteine + 2-Oxoglutarate <=> Mercaptopyruvate + Glutamate (R00896, EC 2.6.1.1). Catalysed by aspartate aminotransferase: Lupro_03375, Lupro_06985.
L-Cysteate <=> 3-Sulfopyruvate. L-Cysteate + 2-Oxoglutarate <=> 3-Sulfopyruvate + L-Glutamate (R02433, EC 2.6.1.1). Catalysed by aspartate aminotransferase: Lupro_03375, Lupro_06985.
L-Cystine => Thiocysteine. L-Cystine + H2O <=> Pyruvate + Ammonia + Thiocysteine (R02408, EC 4.4.1.13). Catalysed by cysteine-S-conjugate beta-lyase: Lupro_09735; cysteine-S-conjugate beta-lyase: Lupro_03215.
L-Serine => Dehydroalanine. L-Serine <=> Dehydroalanine + H2O (R00590, EC 4.3.1.17). Catalysed by L-serine dehydratase: Lupro_04545.
O-Phospho-L-serine <=> 3-Phosphonooxypyruvate. O-Phospho-L-serine + 2-Oxoglutarate <=> 3-Phosphonooxypyruvate + L-Glutamate (R04173, EC 2.6.1.52). Catalysed by phosphoserine aminotransferase: Lupro_01400.
3-Phosphonooxypyruvate <=> 3-Phospho-D-glycerate. 3-Phospho-D-glycerate + NAD+ <=> 3-Phosphonooxypyruvate + NADH + H+ (R01513, EC 1.1.1.95). Catalysed by D-3-phosphoglycerate dehydrogenase / 2-oxoglutarate reductase: Lupro_01395, Lupro_07730.
O-Acetyl-L-serine => S-Sulfo-L-cysteine. O-Acetyl-L-serine + Thiosulfate <=> S-Sulfo-L-cysteine + Acetate (R03132, EC 2.5.1.144). Catalysed by S-sulfo-L-cysteine synthase (O-acetyl-L-serine-dependent): cysM (Lupro_10810).
L-Methionine S-oxide => L-Methionine. L-Methionine + Thioredoxin disulfide + H2O <=> L-Methionine S-oxide + Thioredoxin (R02025, EC 1.8.4.14). Catalysed by L-methionine (R)-S-oxide reductase: Lupro_11275.
(2R)-3-Sulfolactate <=> 3-Sulfopyruvate. (2R)-3-Sulfolactate + NAD+ <=> 3-Sulfopyruvate + NADH + H+ (R07136, EC 1.1.1.37). Catalysed by malate dehydrogenase: Lupro_11510.

Modules complete in this genome
Methionine degradation (M00035)
